Organism: Halocatena pleomorpha. Proteins placed by automatic annotation (unreviewed entries).

Sub-pathway: (R)-mevalonate from acetyl-CoA
Step 3 of 3: hydroxymethylglutaryl-CoA reductase (NADPH) (EC 1.1.1.34). Genes: hmgA (EIK79_03460, A0A3P3RHT2)
  (R)-mevalonate + 2 NADP(+) + CoA = (3S)-3-hydroxy-3-methylglutaryl-CoA + 2 NADPH + 2 H(+) [RHEA:15989]

Pathway: (R)-mevalonate biosynthesis (metabolic intermediate biosynthesis) in Halocatena pleomorpha.
